Pathway: Neuroactive ligand signaling - Salmo salar (Atlantic salmon) (part 2 of 2)
KEGG pathway sasa04082
Organism: Salmo salar (Atlantic salmon) (Eukaryotes > Animals > Fishes > other Teleostei)
Derived from the reference map by orthology, which does not show that the pathway is active here.

Genes
- gng4 (106578768): G protein subunit gamma 4 [K04541]
- 106564270: guanine nucleotide-binding protein G(I)/G(S)/G(O) subunit gamma-5-like [K04542]
- GBG5 (106569310): guanine nucleotide-binding protein G(I)/G(S)/G(O) subunit gamma-5-like [K04542]
- 106592341: guanine nucleotide-binding protein G(I)/G(S)/G(O) subunit gamma-5-like [K04542]
- 106592977: guanine nucleotide-binding protein G(I)/G(S)/G(O) subunit gamma-5-like [K04542]
- 106596157: guanine nucleotide-binding protein G(I)/G(S)/G(O) subunit gamma-5-like [K04542]
- GBG5 (106600423): guanine nucleotide-binding protein G(I)/G(S)/G(O) subunit gamma-5 [K04542]
- GBG5 (106601714): guanine nucleotide-binding protein G(I)/G(S)/G(O) subunit gamma-5-like [K04542]
- 106606784: guanine nucleotide-binding protein G(I)/G(S)/G(O) subunit gamma-5-like [K04542]
- gng7 (106574481): guanine nucleotide-binding protein G(I)/G(S)/G(O) subunit gamma-7 [K04543]
- 106575248: guanine nucleotide-binding protein G(I)/G(S)/G(O) subunit gamma-7-like [K04543]
- gbg8 (100195688): Guanine nucleotide-binding protein GI/GS/GO subunit gamma-8 [K04544]
- 106563550: guanine nucleotide-binding protein G(I)/G(S)/G(O) subunit gamma-8-like [K04544]
- gng10 (106568570): G protein subunit gamma 10 [K04545]
- 106568432: guanine nucleotide-binding protein G(I)/G(S)/G(O) subunit gamma-13-like [K04547]
- 106586030: guanine nucleotide-binding protein G(I)/G(S)/G(O) subunit gamma-13-like [K04547]
- 106586032: guanine nucleotide-binding protein G(I)/G(S)/G(O) subunit gamma-13-like [K04547]
- 106591949: guanine nucleotide-binding protein G(I)/G(S)/G(O) subunit gamma-13-like [K04547]
- 106593686: guanine nucleotide-binding protein G(I)/G(S)/G(O) subunit gamma-13-like [K04547]
- 106570493: guanine nucleotide-binding protein G(T) subunit gamma-T1-like [K04548]
- gngt1 (106588941): G protein subunit gamma 11 [K04548]
- gngt2b (100195975): Guanine nucleotide-binding protein GI/GS/GO subunit gamma-T2 [K04549]
- 106600976: guanine nucleotide-binding protein G(I)/G(S)/G(O) subunit gamma-T2-like [K04549]
- gngt2a (106607532): guanine nucleotide-binding protein G(I)/G(S)/G(O) subunit gamma-T2-like [K04549]
- grm1b (106603413): metabotropic glutamate receptor 1-like [K04603]
- 106607995: metabotropic glutamate receptor 1-like [K04603]
- 106611317: metabotropic glutamate receptor 1 [K04603]
- 106581415: metabotropic glutamate receptor 5-like [K04604]
- 106565327: metabotropic glutamate receptor 2-like [K04605]
- 106565576: metabotropic glutamate receptor 2-like [K04605]
- 106583186: metabotropic glutamate receptor 2-like [K04605]
- grm2b (106583524): metabotropic glutamate receptor 2-like [K04605]
- 106561201: metabotropic glutamate receptor 3-like [K04606]
- 106573453: metabotropic glutamate receptor 3-like [K04606]
- 106566015: metabotropic glutamate receptor 4-like [K04607]
- 106567287: metabotropic glutamate receptor 4-like [K04607]
- 106572369: metabotropic glutamate receptor 4-like [K04607]
- 106582707: metabotropic glutamate receptor 4-like [K04607]
- grm6b (106565758): metabotropic glutamate receptor 6-like [K04608]
- grm6a (106566502): metabotropic glutamate receptor 6-like [K04608]
- 106582870: metabotropic glutamate receptor 6-like [K04608]
- 106566206: uncharacterized LOC106566206 [K04609]
- 106566674: metabotropic glutamate receptor 7-like [K04609]
- 106571845: metabotropic glutamate receptor 7-like [K04609]
- 106583727: metabotropic glutamate receptor 7-like [K04609]
- grm7 (106583731): metabotropic glutamate receptor 7-like [K04609]
- 106561032: metabotropic glutamate receptor 8-like [K04610]
- 106576098: metabotropic glutamate receptor 8-like [K04610]
- 106576124: metabotropic glutamate receptor 8-like [K04610]
- grm8b (106584565): glutamate metabotropic receptor 8 [K04610]
- 106609203: metabotropic glutamate receptor 8-like [K04610]
- gabbr2 (106570447): gamma-aminobutyric acid type B receptor subunit 2-like [K04615]
- 106570681: gamma-aminobutyric acid type B receptor subunit 1-like [K04615]
- 106574723: gamma-aminobutyric acid type B receptor subunit 2-like [K04615]
- 106582320: gamma-aminobutyric acid type B receptor subunit 1-like [K04615]
- 106588960: gamma-aminobutyric acid type B receptor subunit 2-like [K04615]
- 106589041: gamma-aminobutyric acid type B receptor subunit 1-like [K04615]
- 106589056: gamma-aminobutyric acid type B receptor subunit 1-like [K04615]
- 106605218: gamma-aminobutyric acid type B receptor subunit 1-like [K04615]
- 106605869: gamma-aminobutyric acid type B receptor subunit 2-like [K04615]
- gnai3 (100196762): guanine nucleotide binding protein (G protein), alpha inhibiting activity polypeptide 3 [K04630]
- gnai2 (100217348): guanine nucleotide binding protein (G protein), alpha inhibiting activity polypeptide 2 [K04630]
- gnai1 (100380647): guanine nucleotide-binding protein G(i) subunit alpha-1 [K04630]
- 106565669: guanine nucleotide-binding protein G(k) subunit alpha-like [K04630]
- gnai2b (106566064): guanine nucleotide-binding protein G(i) subunit alpha-2 [K04630]
- gnai3 (106566384): guanine nucleotide-binding protein G(k) subunit alpha-like [K04630]
- 106572859: guanine nucleotide-binding protein G(k) subunit alpha-like [K04630]
- 106573324: guanine nucleotide-binding protein G(i) subunit alpha-1-like [K04630]
- 106576428: guanine nucleotide-binding protein G(i) subunit alpha-1-like [K04630]
- GNAI2 (106582753): guanine nucleotide-binding protein G(i) subunit alpha-2-like [K04630]
- 106583193: guanine nucleotide-binding protein G(i) subunit alpha-2-like [K04630]
- 106609493: guanine nucleotide-binding protein G(i) subunit alpha-1 [K04630]
- 106566693: guanine nucleotide-binding protein G(s) subunit alpha-like [K04632]
- gnas (106571962): GNAS complex locus [K04632]
- 106579638: guanine nucleotide-binding protein G(olf) subunit alpha-like [K04633]
- 106562028: guanine nucleotide-binding protein G(q) subunit alpha-like [K04634]
- 106568348: guanine nucleotide-binding protein G(q) subunit alpha-like [K04634]
- 106580086: guanine nucleotide-binding protein G(q) subunit alpha-like [K04634]
- 106585689: guanine nucleotide-binding protein G(q) subunit alpha [K04634]
- 106574495: guanine nucleotide-binding protein subunit alpha-11-like [K04635]
- 106575390: guanine nucleotide-binding protein subunit alpha-11-like [K04635]
- 106584406: guanine nucleotide-binding protein subunit alpha-11-like [K04635]
- 106613802: guanine nucleotide-binding protein subunit alpha-11 [K04635]
- 106562133: nicotinic acetylcholine receptor alpha-3 [K04805]
- 106587225: nicotinic acetylcholine receptor alpha-3 [K04805]
- 106566944: nicotinic acetylcholine receptor alpha-4 [K04806]
- 106572182: nicotinic acetylcholine receptor alpha-4 [K04806]
- 106583646: nicotinic acetylcholine receptor alpha-4 [K04806]
- 106604680: nicotinic acetylcholine receptor alpha-6 [K04808]
- 106611788: nicotinic acetylcholine receptor alpha-6 [K04808]
- 106560753: nicotinic acetylcholine receptor alpha-7 [K04809]
- 106562772: nicotinic acetylcholine receptor alpha-7 [K04809]
- chrna11 (106570096): nicotinic acetylcholine receptor alpha-7 [K04809]
- 106588178: nicotinic acetylcholine receptor alpha-7 [K04809]
- 106604681: nicotinic acetylcholine receptor alpha-7 [K04809]
- 106605885: nicotinic acetylcholine receptor alpha-7 [K04809]
- 106605886: nicotinic acetylcholine receptor alpha-7 [K04809]
- 106605887: nicotinic acetylcholine receptor alpha-7 [K04809]
- 106610372: nicotinic acetylcholine receptor alpha-7 [K04809]
- 106611786: nicotinic acetylcholine receptor alpha-7 [K04809]
- chrnb2 (106575520): nicotinic acetylcholine receptor beta-2 [K04813]
- 106592732: nicotinic acetylcholine receptor beta-2 [K04813]
- 106594239: nicotinic acetylcholine receptor beta-2 [K04813]
- 106602152: nicotinic acetylcholine receptor beta-2 [K04813]
- 106604679: nicotinic acetylcholine receptor beta-2 [K04813]
- 106611789: nicotinic acetylcholine receptor beta-2 [K04813]
- 106562134: nicotinic acetylcholine receptor beta-4 [K04815]
- 106584714: nicotinic acetylcholine receptor beta-4 [K04815]
- 106587228: nicotinic acetylcholine receptor beta-4 [K04815]
- 106574175: 5-hydroxytryptamine receptor 3A-like [K04819]
- 106574179: 5-hydroxytryptamine receptor 3A-like [K04819]
- 106602060: zinc-activated ligand-gated ion channel-like [K04819]
- 106606390: 5-hydroxytryptamine receptor 3A-like [K04819]
- 106606961: 5-hydroxytryptamine receptor 3A-like [K04819]
- 106566236: sodium- and chloride-dependent GABA transporter 1-like [K05034]
- 106566752: sodium- and chloride-dependent GABA transporter 1-like [K05034]
- 106571908: sodium- and chloride-dependent GABA transporter 1-like [K05034]
- slc6a1b (106583790): solute carrier family 6 member 1 [K05034]
- 106609637: sodium- and chloride-dependent GABA transporter 1-like [K05034]
- 106562417: sodium-dependent noradrenaline transporter-like [K05035]
- 106562421: sodium-dependent noradrenaline transporter-like [K05035]
- slc6a4b (106580268): sodium-dependent serotonin transporter-like [K05037]
- slc6a4 (106580796): solute carrier family 6 member 4 [K05037]
- 106585675: sodium-dependent serotonin transporter-like [K05037]
- 106612651: sodium-dependent serotonin transporter-like [K05037]
- 106561605: sodium- and chloride-dependent glycine transporter 2-like [K05038]
- 106561903: sodium- and chloride-dependent glycine transporter 2-like [K05038]
- 106569088: sodium- and chloride-dependent glycine transporter 1-like [K05038]
- 106587063: sodium- and chloride-dependent glycine transporter 2-like [K05038]
- 106599379: sodium- and chloride-dependent glycine transporter 1-like [K05038]
- slc6a11b (106583789): solute carrier family 6 member 11 [K05044]
- 106592063: sodium- and chloride-dependent GABA transporter 3-like [K05044]
- 106609636: sodium- and chloride-dependent GABA transporter 3-like [K05044]
- slc6a11a (106565359): sodium- and chloride-dependent GABA transporter 2-like [K05045]
- 106567608: sodium- and chloride-dependent GABA transporter 2-like [K05045]
- 106581333: sodium- and chloride-dependent GABA transporter 2-like [K05045]
- 106583559: sodium- and chloride-dependent GABA transporter 2-like [K05045]
- 106560993: sodium- and chloride-dependent GABA transporter 2-like [K05046]
- 106565343: sodium- and chloride-dependent GABA transporter 2-like [K05046]
- 106565344: sodium- and chloride-dependent GABA transporter 2-like [K05046]
- S6A13 (106565345): sodium- and chloride-dependent GABA transporter 2-like [K05046]
- S6A13 (106567643): sodium- and chloride-dependent GABA transporter 2-like [K05046]
- S6A13 (106575119): sodium- and chloride-dependent GABA transporter 2-like [K05046]
- S6A13 (106575953): sodium- and chloride-dependent GABA transporter 2-like [K05046]
- 106576557: sodium- and chloride-dependent GABA transporter 2-like [K05046]
- slc6a22.2 (106583541): sodium- and chloride-dependent GABA transporter 2-like [K05046]
- 106583542: sodium- and chloride-dependent GABA transporter 2-like [K05046]
- 106584498: sodium- and chloride-dependent GABA transporter 2-like [K05046]
- 106609662: sodium- and chloride-dependent GABA transporter 2-like [K05046]
- gbra1 (100380670): gamma-aminobutyric acid receptor subunit alpha-1 [K05175]
- gabra3 (106563399): gamma-aminobutyric acid receptor subunit alpha [K05175]
- 106567505: gamma-aminobutyric acid receptor subunit alpha [K05175]
- 106567506: gamma-aminobutyric acid receptor subunit alpha [K05175]
- 106574423: gamma-aminobutyric acid receptor subunit alpha [K05175]
- 106575273: gamma-aminobutyric acid receptor subunit alpha [K05175]
- gabra2a (106600528): gamma-aminobutyric acid receptor subunit alpha [K05175]
- 106603171: gamma-aminobutyric acid receptor subunit alpha [K05175]
- 106603847: gamma-aminobutyric acid receptor subunit alpha [K05175]
- 106604576: gamma-aminobutyric acid receptor subunit alpha [K05175]
- gabra4 (106604577): gamma-aminobutyric acid receptor subunit alpha [K05175]
- 106610930: gamma-aminobutyric acid receptor subunit alpha [K05175]
- 106611612: gamma-aminobutyric acid receptor subunit alpha [K05175]
- 106611614: gamma-aminobutyric acid receptor subunit alpha [K05175]
- gabra6a (106612228): gamma-aminobutyric acid type A receptor alpha6 subunit [K05175]
- 106567507: gamma-aminobutyric acid receptor subunit beta [K05181]
- 106574421: gamma-aminobutyric acid receptor subunit beta [K05181]
- 106575272: gamma-aminobutyric acid receptor subunit beta [K05181]
- 106600539: gamma-aminobutyric acid receptor subunit beta [K05181]
- 106603846: gamma-aminobutyric acid receptor subunit beta [K05181]
- gabrb1 (106610929): gamma-aminobutyric acid receptor subunit beta [K05181]
- gbrd (100194860): Gamma-aminobutyric acid receptor subunit delta [K05184]
- gabrd (106566882): gamma-aminobutyric acid receptor subunit delta [K05184]
- gabrg2 (106567504): gamma-aminobutyric acid receptor subunit gamma [K05186]
- 106574424: gamma-aminobutyric acid receptor subunit gamma [K05186]
- 106575271: gamma-aminobutyric acid receptor subunit gamma [K05186]
- gabrg1 (106600519): gamma-aminobutyric acid receptor subunit gamma [K05186]
- 106603848: gamma-aminobutyric acid receptor subunit gamma [K05186]
- 106610931: gamma-aminobutyric acid receptor subunit gamma [K05186]
- 106576778: gamma-aminobutyric acid receptor subunit pi [K05189]
- 106604947: gamma-aminobutyric acid receptor subunit pi [K05189]
- gabrp (106612140): gamma-aminobutyric acid receptor subunit pi [K05189]
- 106563567: gamma-aminobutyric acid receptor subunit rho [K05190]
- 106564610: gamma-aminobutyric acid receptor subunit rho [K05190]
- 106571289: gamma-aminobutyric acid receptor subunit rho [K05190]
- 106571292: gamma-aminobutyric acid receptor subunit rho [K05190]
- 106579479: gamma-aminobutyric acid receptor subunit rho [K05190]
- 106602450: gamma-aminobutyric acid receptor subunit rho [K05190]
- 106603079: gamma-aminobutyric acid receptor subunit rho [K05190]
- 106607712: gamma-aminobutyric acid receptor subunit rho [K05190]
- gabrr2 (106607717): gamma-aminobutyric acid type A receptor rho2 subunit [K05190]
- 106610684: gamma-aminobutyric acid receptor subunit rho [K05190]
- 106611267: gamma-aminobutyric acid receptor subunit rho [K05190]
- 106563397: gamma-aminobutyric acid receptor subunit theta [K05192]
- 106603192: gamma-aminobutyric acid receptor subunit theta [K05192]
- 106604187: glycine receptor alpha-1 [K05193]
- 106604188: glycine receptor alpha-1 [K05193]
- glra1 (106612254): glycine receptor alpha 1 [K05193]
- 106602381: glycine receptor alpha-3 [K05195]
- 106610166: glycine receptor alpha-3 [K05195]
- glrbb (106604526): glycine receptor beta [K05196]
- 106567417: glutamate receptor 1 [K05197]
- gria1b (106603924): glutamate receptor 1 [K05197]
- gria2b (106604527): glutamate receptor 2 [K05198]
- 106611560: glutamate receptor 2 [K05198]
- 106567848: glutamate receptor 3 [K05199]
- 106603380: glutamate receptor 3 [K05199]
- 106567580: glutamate receptor 4 [K05200]
- 106581393: glutamate receptor 4 [K05200]
- 106603719: glutamate receptor 4 [K05200]
- gria4 (106613181): glutamate ionotropic receptor AMPA type subunit 4 [K05200]
- grik1a (106563902): glutamate ionotropic receptor kainate type subunit 1 [K05201]
- 106571163: glutamate receptor, ionotropic kainate 2 [K05202]
- 106605492: glutamate receptor, ionotropic kainate 2 [K05202]
- 106607558: glutamate receptor, ionotropic kainate 2 [K05202]
- 106583195: glutamate receptor, ionotropic kainate 3 [K05203]
- 106605119: glutamate receptor, ionotropic kainate 3 [K05203]
- 106603743: glutamate receptor, ionotropic kainate 4 [K05204]
- grik4 (106612471): glutamate receptor, ionotropic kainate 4 [K05204]
- 106569981: glutamate receptor, ionotropic kainate 5 [K05205]
- 106588418: glutamate receptor, ionotropic kainate 5 [K05205]
- 106563238: glutamate receptor ionotropic, NMDA 1 [K05208]
- 106565473: glutamate receptor ionotropic, NMDA 1 [K05208]
- grin1b (106587016): glutamate receptor ionotropic, NMDA 1 [K05208]
- grin2b (106601208): glutamate ionotropic receptor NMDA type subunit 2B [K05210]
- 106589191: glutamate receptor ionotropic, NMDA 2C [K05211]
- 106590946: glutamate receptor ionotropic, NMDA 2C [K05211]
- 106606927: glutamate receptor ionotropic, NMDA 2C [K05211]
- 106570003: glutamate receptor ionotropic, NMDA 2D [K05212]
- grin2da (106588445): glutamate receptor ionotropic, NMDA 2D [K05212]
- 106572512: glutamate receptor ionotropic, NMDA 3A [K05213]
- 106573964: glutamate receptor ionotropic, NMDA 3B [K05214]
- 106575482: glutamate receptor ionotropic, NMDA 3B [K05214]
- 106613616: glutamate receptor ionotropic, NMDA 3B [K05214]
- p2rx1 (106567409): purinergic receptor P2X 1 [K05215]
- 106603936: P2X purinoceptor 1 [K05215]
- 106580269: P2X purinoceptor 2 [K05216]
- 106585656: P2X purinoceptor 2 [K05216]
- 106602642: P2X purinoceptor 3 [K05217]
- p2rx3a (106604801): P2X purinoceptor 3 [K05217]
- 106609920: P2X purinoceptor 3 [K05217]
- 106611683: P2X purinoceptor 3 [K05217]
- p2rx4a (100195175): P2X purinoceptor 4 [K05218]
- p2rx4b (106579965): P2X purinoceptor 4 [K05218]
- p2rx5 (106567984): purinergic receptor P2X 5 [K05219]
- 106603501: P2X purinoceptor 5 [K05219]
- 106612812: P2X purinoceptor 5 [K05219]
- 100169856: proopiomelanocortin B [K05228]
- pomca (100510783): pro-opiomelanocortin A1 [K05228]
- 100510784: pro-opiomelanocortin A2 [K05228]
- agrp (100286779): agouti related protein-1 [K05231]
- asip2b (100286781): agouti-related peptide 2 [K05231]
- TKN1 (106570295): protachykinin-like [K05239]
- 106582146: protachykinin-like [K05239]
- TKN1 (106588680): protachykinin-like [K05239]
- 106605263: protachykinin-like [K05239]
- 106565527: uncharacterized LOC106565527 [K05240]
- tac3 (106567040): tachykinin 3 [K05240]
- 106572690: tachykinin-3-like [K05240]
- 106578311: protachykinin-like [K05241]
- 106579270: protachykinin-1-like [K05241]
- slc1a1 (106577598): excitatory amino acid transporter 3-like [K05612]
- 106608636: excitatory amino acid transporter 3-like [K05612]
- slc1a2 (106561309): solute carrier family 1 member 2 [K05613]
- 106562564: excitatory amino acid transporter 2-like [K05613]
- 106573351: excitatory amino acid transporter 2-like [K05613]
- 106587903: excitatory amino acid transporter 2-like [K05613]
- 106593559: excitatory amino acid transporter 2-like [K05613]
- 106601550: excitatory amino acid transporter 2-like [K05613]
- 106563909: excitatory amino acid transporter 1-like [K05614]
- 106568174: excitatory amino acid transporter 1-like [K05614]
- 106585918: excitatory amino acid transporter 1-like [K05614]
- 106573551: excitatory amino acid transporter 1-like [K05617]
- 106613701: excitatory amino acid transporter 1-like [K05617]
- slc1a7b (106560428): excitatory amino acid transporter 5-like [K05618]
- slc1a7a (106569713): solute carrier family 1 member 7 [K05618]
- 106573978: excitatory amino acid transporter 5-like [K05618]
- slc1a8b (106574477): excitatory amino acid transporter 5-like [K05618]
- 106595420: excitatory amino acid transporter 5-like [K05618]
- 106600499: excitatory amino acid transporter 5-like [K05618]
- 106613596: excitatory amino acid transporter 5-like [K05618]
- 106565315: D(1B) dopamine receptor-like [K05840]
- 106577152: D(1C) dopamine receptor-like [K05840]
- 106579038: D(5)-like dopamine receptor [K05840]
- 106583411: D(1B) dopamine receptor-like [K05840]
- drd6b (106589377): D(1A) dopamine receptor-like [K05840]
- 106608800: D(1C) dopamine receptor-like [K05840]
- 106571556: 1-phosphatidylinositol 4,5-bisphosphate phosphodiesterase beta-1-like [K05858; EC 3.1.4.11]
- plcb4 (106571557): phospholipase C beta 4 [K05858; EC 3.1.4.11]
- 106578106: 1-phosphatidylinositol 4,5-bisphosphate phosphodiesterase beta-3-like [K05858; EC 3.1.4.11]
- 106599624: 1-phosphatidylinositol 4,5-bisphosphate phosphodiesterase beta-1-like [K05858; EC 3.1.4.11]
- 106608040: 1-phosphatidylinositol 4,5-bisphosphate phosphodiesterase beta-4-like [K05858; EC 3.1.4.11]
- 106608062: 1-phosphatidylinositol 4,5-bisphosphate phosphodiesterase beta-1-like [K05858; EC 3.1.4.11]
- 106608066: 1-phosphatidylinositol 4,5-bisphosphate phosphodiesterase beta-4-like [K05858; EC 3.1.4.11]
- plcb2 (106610872): phospholipase C beta 2 [K05858; EC 3.1.4.11]
- 106610916: 1-phosphatidylinositol 4,5-bisphosphate phosphodiesterase beta-1-like [K05858; EC 3.1.4.11]
- 106570161: guanine nucleotide-binding protein G(I)/G(S)/G(T) subunit beta-3-like [K07825]
- 106583400: guanine nucleotide-binding protein G(I)/G(S)/G(T) subunit beta-3-like [K07825]
- 106588420: guanine nucleotide-binding protein G(I)/G(S)/G(T) subunit beta-3-like [K07825]
- 106605091: guanine nucleotide-binding protein G(I)/G(S)/G(T) subunit beta-3-like [K07825]
- gng2 (100286576): Guanine nucleotide-binding protein GI/GS/GO subunit gamma-2 [K07826]
- 106603227: guanine nucleotide-binding protein G(I)/G(S)/G(O) subunit gamma-2-like [K07826]
- 106560395: adenylate cyclase type 1-like [K08041; EC 4.6.1.1]
- 106569164: adenylate cyclase type 1-like [K08041; EC 4.6.1.1]
- 106584068: adenylate cyclase type 1-like [K08041; EC 4.6.1.1]
- 106599721: adenylate cyclase type 1-like [K08041; EC 4.6.1.1]
- 106570343: adenylate cyclase type 2-like [K08042; EC 4.6.1.1]
- adcy2b (106588693): adenylate cyclase type 2-like [K08042; EC 4.6.1.1]
- 106584132: adenylate cyclase type 3-like [K08043; EC 4.6.1.1]
- 106605024: adenylate cyclase type 3-like [K08043; EC 4.6.1.1]
- 106607897: adenylate cyclase type 3-like [K08043; EC 4.6.1.1]
- 106608969: adenylate cyclase type 4-like [K08044; EC 4.6.1.1]
- adcy5 (106582348): adenylate cyclase 5 [K08045; EC 4.6.1.1]
- 106586396: adenylate cyclase type 5-like [K08045; EC 4.6.1.1]
- 106566714: adenylate cyclase type 6-like [K08046; EC 4.6.1.1]
- 106567013: adenylate cyclase type 6-like [K08046; EC 4.6.1.1]
- adcy6a (106571946): adenylate cyclase type 6-like [K08046; EC 4.6.1.1]
- 106572701: adenylate cyclase type 6-like [K08046; EC 4.6.1.1]
- 106562384: adenylate cyclase type 2-like [K08047; EC 4.6.1.1]
- 106587576: adenylate cyclase type 2-like [K08047; EC 4.6.1.1]
- adcy8 (106568630): adenylate cyclase 8 [K08048; EC 4.6.1.1]
- si:ch211-132f19.7 (106611404): adenylate cyclase type 8-like [K08048; EC 4.6.1.1]
- 106564461: adenylate cyclase type 9-like [K08049; EC 4.6.1.1]
- 106564466: adenylate cyclase type 9-like [K08049; EC 4.6.1.1]
- 106590289: adenylate cyclase type 9-like [K08049; EC 4.6.1.1]
- 106590466: adenylate cyclase type 9-like [K08049; EC 4.6.1.1]
- 106601887: adenylate cyclase type 9-like [K08049; EC 4.6.1.1]
- 106601890: adenylate cyclase type 9-like [K08049; EC 4.6.1.1]
- adcy9 (106606489): adenylate cyclase 9 [K08049; EC 4.6.1.1]
- 106576939: synaptic vesicular amine transporter-like [K08155]
- slc18a1 (106587027): chromaffin granule amine transporter-like [K08155]
- slc18a2 (106606532): solute carrier family 18 member A2 [K08155]
- p2ry11 (100196022): purinergic receptor P2Y, G-protein coupled, 11 [K08387]
- 106601184: P2Y purinoceptor 11-like [K08387]
- 106601283: P2Y purinoceptor 11-like [K08387]
- 106581491: P2Y purinoceptor 13-like [K08388]
- 106581496: P2Y purinoceptor 13-like [K08388]
- 106613309: P2Y purinoceptor 13-like [K08388]
- slc17a8 (106561421): vesicular glutamate transporter 3 [K12302]
- 106563529: vesicular glutamate transporter 2.1-like [K12302]
- 106573301: vesicular glutamate transporter 3-like [K12302]
- 106578273: vesicular glutamate transporter 1-like [K12302]
- 106579380: vesicular glutamate transporter 1-like [K12302]
- slc17a6a (106584770): solute carrier family 17 member 6 [K12302]
- 106587477: vesicular glutamate transporter 2.1 [K12302]
- 106601845: vesicular glutamate transporter 1-like [K12302]
- 106606332: vesicular glutamate transporter 1-like [K12302]
- 106606378: vesicular glutamate transporter 1-like [K12302]
- 106566596: solute carrier family 17 member 9-like [K12303]
- 106572459: solute carrier family 17 member 9-like [K12303]
- 106600547: solute carrier family 17 member 9-like [K12303]
- 106575020: high-affinity choline transporter 1-like [K14387]
- 106575929: high-affinity choline transporter 1-like [K14387]
- 106581367: high-affinity choline transporter 1-like [K14387]
- 106582186: high-affinity choline transporter 1-like [K14387]
- 106582209: high-affinity choline transporter 1-like [K14387]
- 106586545: high-affinity choline transporter 1-like [K14387]
- 106592807: high-affinity choline transporter 1-like [K14387]
- 106594081: high-affinity choline transporter 1-like [K14387]
- 106598014: high-affinity choline transporter 1-like [K14387]
- 106598204: high-affinity choline transporter 1-like [K14387]
- 106598259: high-affinity choline transporter 1-like [K14387]
- 106602131: high affinity choline transporter 1-like [K14387]
- 106609539: high-affinity choline transporter 1-like [K14387]
- 106610461: high-affinity choline transporter 1-like [K14387]
- 106610473: high-affinity choline transporter 1-like [K14387]
- 106579437: probable vesicular acetylcholine transporter-A [K14636]
- 106589927: probable vesicular acetylcholine transporter-A [K14636]
- 106609148: probable vesicular acetylcholine transporter-B [K14636]
- viaat (100306851): Vesicular inhibitory amino acid transporter [K15015]
- 106566112: vesicular inhibitory amino acid transporter [K15015]
- 106571959: vesicular inhibitory amino acid transporter-like [K15015]
- 106582678: vesicular inhibitory amino acid transporter-like [K15015]
- si:dkey-126h10.1 (106607756): vesicular inhibitory amino acid transporter-like [K15015]
- pdyn (100195894): prodynorphin [K15840]
- penkb (100196814): proenkephalin [K18832]
- 106569009: proenkephalin-A-like [K18832]
- 106599210: proenkephalin-A-like [K18832]
- 106563990: protein kinase C beta type-like [K19662; EC 2.7.11.13]
- 106563994: protein kinase C beta type-like [K19662; EC 2.7.11.13]
- 106593748: protein kinase C beta type-like [K19662; EC 2.7.11.13]
- 106594520: protein kinase C beta type [K19662; EC 2.7.11.13]
- 106567684: proenkephalin-A-like [K25696]
- 106571046: prepronociceptin-like [K25696]
- 106608312: proenkephalin-A-like [K25696]
- pnoca (106610719): prepronociceptin-like [K25696]
- ogfr (100136421): opioid growth factor receptor-like protein 1 [K27951]
- 106565796: opioid growth factor receptor [K27951]
- 106565797: opioid growth factor receptor [K27951]
- 106571929: opioid growth factor receptor [K27951]
- 106576986: opioid growth factor receptor [K27951]
- 106605630: opioid growth factor receptor [K27951]
